Pathway: Inositol phosphate metabolism - Tolypothrix tenuis
KEGG pathway ttq00562
Organism: Tolypothrix tenuis (Prokaryotes > Bacteria > Cyanobacteriota > Tolypothrix)
Genes are placed on KEGG's reference pathway by orthology. The organism may not use every step.
Class: Metabolism > Carbohydrate metabolism

Reactions
- 1D-myo-Inositol 3-phosphate => myo-Inositol. 1D-myo-Inositol 3-phosphate + H2O <=> myo-Inositol + Orthophosphate (R01187, EC 3.1.3.25). Catalysed by myo-inositol-1(or 4)-monophosphatase: NIES37_43430, NIES37_54780.
- Inositol 1-phosphate => myo-Inositol. Inositol 1-phosphate + H2O <=> myo-Inositol + Orthophosphate (R01185, EC 3.1.3.25). Catalysed by myo-inositol-1(or 4)-monophosphatase: NIES37_43430, NIES37_54780.
- 3-Oxopropanoate => Acetyl-CoA. 3-Oxopropanoate + CoA + NAD+ <=> Acetyl-CoA + CO2 + NADH + H+ (R00705, EC 1.2.1.18, 1.2.1.27). Catalysed by malonate-semialdehyde dehydrogenase (acetylating) / methylmalonate-semialdehyde dehydrogenase: NIES37_47720.
- 3-Oxopropanoate => Acetyl-CoA. 3-Oxopropanoate + CoA + NADP+ <=> Acetyl-CoA + CO2 + NADPH + H+ (R00706, EC 1.2.1.18). Catalysed by malonate-semialdehyde dehydrogenase (acetylating) / methylmalonate-semialdehyde dehydrogenase: NIES37_47720.
- Glycerone phosphate => D-Glyceraldehyde 3-phosphate. D-Glyceraldehyde 3-phosphate <=> Glycerone phosphate (R01015, EC 5.3.1.1). Catalysed by triosephosphate isomerase (TIM): NIES37_07810.
- myo-Inositol => D-Glucuronate. myo-Inositol + Oxygen <=> D-Glucuronate + H2O (R01184, EC 1.13.99.1). Catalysed by inositol oxygenase: NIES37_20200.
- myo-Inositol 4-phosphate => myo-Inositol. myo-Inositol 4-phosphate + H2O <=> myo-Inositol + Orthophosphate (R01186, EC 3.1.3.25). Catalysed by myo-inositol-1(or 4)-monophosphatase: NIES37_43430, NIES37_54780.
